NAD(+) biosynthesis in Mycoplasmopsis columbinasalis

Class: Cofactor biosynthesis. Proteins placed by automatic annotation (unreviewed entries).

Sub-pathway: nicotinate D-ribonucleotide from nicotinate
Step 1 of 1: nicotinate phosphoribosyltransferase (EC 6.3.4.21); nicotinate-nucleotide diphosphorylase (carboxylating) (EC 2.4.2.19). Genes: NCTC10184_00532 (A0A449BAQ8)
  5-phospho-alpha-D-ribose 1-diphosphate + nicotinate + ATP + H2O = nicotinate beta-D-ribonucleotide + ADP + phosphate + diphosphate [RHEA:36163]
  nicotinate beta-D-ribonucleotide + CO2 + diphosphate = quinolinate + 5-phospho-alpha-D-ribose 1-diphosphate + 2 H(+) [RHEA:12733]

Sub-pathway: deamido-NAD(+) from nicotinate D-ribonucleotide
Step 1 of 1: nicotinate-nucleotide adenylyltransferase (EC 2.7.7.18); bis(5'-nucleosyl)-tetraphosphatase (symmetrical) (EC 3.6.1.41). Genes: nadD (NCTC10184_00076, A0A449B9K7)
  nicotinate beta-D-ribonucleotide + ATP + H(+) = deamido-NAD(+) + diphosphate [RHEA:22860]
  P(1),P(4)-bis(5'-adenosyl) tetraphosphate + H2O = 2 ADP + 2 H(+) [RHEA:24252]

Sub-pathway: NAD(+) from deamido-NAD(+) (ammonia route)
Step 1 of 1: NAD(+) synthase (EC 6.3.1.5). Genes: nadE (NCTC10184_00642, A0A449BB20)
  deamido-NAD(+) + NH4(+) + ATP = AMP + diphosphate + NAD(+) + H(+) [RHEA:21188]
